Urate degradation in Sphaerimonospora thailandensis

Class: Purine metabolism. Proteins placed by automatic annotation (unreviewed entries).

Sub-pathway: (S)-allantoin from urate
Step 1 of 3: factor independent urate hydroxylase (EC 1.7.3.3). Genes: Mth01_03970 (A0A8J3R540)
  urate + O2 + H2O = 5-hydroxyisourate + H2O2 [RHEA:21368]
